EMBL GEMs Phenylobacterium zucineum HLK1: Methionine Metabolism
Organism: Phenylobacterium zucineum HLK1
18 reactions and 21 genes.
The model file names no subsystems; reactions are grouped by the subsystem or pathway that their identifiers have in BiGG, VMH, KEGG or MetaCyc, so a group may be only a fragment of its pathway.

1. Homoserine O trans acetylase, EC 2.3.1.31
   Acetyl-CoA + L-Homoserine <-> CoA + O Acetyl L homoserine  (cytosol)
   Genes: WP_012521001.1 or WP_012522384.1 or WP_041373219.1 or (WP_012521000.1 and WP_012521001.1)

2. O acetylhomoserine  thiol  lyase, EC 2.5.1.49
   Hydrogen sulfide + O Acetyl L homoserine -> Acetate + H+ + L-Homocysteine  (cytosol)
   Genes: WP_012522384.1

3. Adenosylhomocysteinase, EC 3.3.1.1
   S-Adenosyl-L-homocysteine + H2O <-> Adenosine + L-Homocysteine  (cytosol)
   Genes: WP_012520655.1

4. Cystathionine beta synthase, EC 4.2.1.22
   L-Homocysteine + L-Serine -> L-Cystathionine + H2O  (cytosol)
   Genes: WP_012520633.1

5. Cystathionine g lyase, EC 4.4.1.1
   L-Cystathionine + H2O -> 2-Oxobutanoate + L-Cysteine + Ammonium  (cytosol)
   Genes: WP_012520634.1

6. O-succinylhomoserine lyase (L-cysteine), EC 2.5.1.48
   L-Cysteine + O-Succinyl-L-homoserine -> L-Cystathionine + H+ + Succinate  (cytosol)
   Genes: WP_012522384.1

7. Cystathionine b-lyase, EC 4.4.1.8
   L-Cystathionine + H2O -> L-Homocysteine + Ammonium + Pyruvate  (cytosol)
   Genes: WP_012522185.1 or WP_012522384.1

8. Methionine synthase, EC 2.1.1.13
   5-Methyltetrahydrofolate + L-Homocysteine -> H+ + L-Methionine + 5,6,7,8-Tetrahydrofolate  (cytosol)
   Genes: WP_012521828.1 or WP_086004016.1

9. Methionine adenosyltransferase, EC 2.5.1.6
   ATP + H2O + L-Methionine -> S-Adenosyl-L-methionine + Phosphate + Diphosphate  (cytosol)
   Genes: WP_012520443.1 or WP_012523995.1

10. Cytosine 5 methyltransferase, EC 2.1.1.37
   S-Adenosyl-L-methionine + Cytosine <-> S-Adenosyl-L-homocysteine + H+ + 5-Methylcytosine  (cytosol)

11. S-adenosylhomocysteine nucleosidase, EC 3.2.2.9
   S-Adenosyl-L-homocysteine + H2O -> Adenine + S-Ribosyl-L-homocysteine  (cytosol)
   Genes: WP_012521276.1

12. Methionine oxidation (spontaneous)
   Hydrogen peroxide + L-Methionine -> H2O + L-Methionine Sulfoxide  (cytosol)
   Genes: none (spontaneous)

13. L-methionine-S-oxide reductase, EC 1.8.4.14
   L-Methionine Sulfoxide + Reduced thioredoxin -> H2O + L-Methionine + Oxidized thioredoxin  (cytosol)
   Genes: WP_012520883.1 or (WP_012520314.1 and WP_012523538.1) or (WP_012520581.1 and WP_012523538.1) or (WP_012520631.1 and WP_012523538.1) or (WP_012520761.1 and WP_012523538.1)

14. Methionine oxidation 2 (spontaneous)
   Hydrogen peroxide + L-Methionine -> H2O + L-methionine-R-sulfoxide  (cytosol)
   Genes: none (spontaneous)

15. L-methionine-R-sulfoxide reductase, EC 1.8.4.14
   L-methionine-R-sulfoxide + Reduced thioredoxin -> H2O + L-Methionine + Oxidized thioredoxin  (cytosol)
   Genes: WP_012520883.1 or WP_012522203.1 or (WP_012520314.1 and WP_012521835.1) or (WP_012520581.1 and WP_012521835.1) or (WP_012520631.1 and WP_012521835.1) or (WP_012520761.1 and WP_012521835.1)

16. METS, EC 2.1.1.13
   5-Methyltetrahydrofolate + L-Homocysteine -> L-Methionine + 5,6,7,8-Tetrahydrofolate  (cytosol)
   Genes: WP_086004016.1

17. Homoserine O-succinyltransferase, EC 2.3.1.46
   L-Homoserine + Succinyl-CoA -> CoA + O-Succinyl-L-homoserine  (cytosol)

18. O-succinylhomoserine lyase (H2S), EC 2.5.1.48
   Hydrogen sulfide + O-Succinyl-L-homoserine -> H+ + L-Homocysteine + Succinate  (cytosol)
   Genes: WP_012522384.1